Fatty acid reduction for biolumincescence in Streptomyces vinaceus

Class: Lipid metabolism. Proteins placed by automatic annotation (unreviewed entries).

Member: long-chain-fatty-acyl-CoA reductase (EC 1.2.1.50). Genes: CP980_30980 (A0A5J6JGY4)
  a long-chain fatty aldehyde + NADP(+) + CoA = a long-chain fatty acyl-CoA + NADPH + H(+) [RHEA:15437]
